indole-3-acetate inactivation IX

Organism: Zea mays CML103
Source: MaizeGDB_E2P2_CML103 E2P2 pathway table (computationally predicted pathway/genome database)

Identifier: PWY-1741
Synonyms: indole-3-acetic acid conjugate biosynthesis I; IAA conjugation I
Pathway class: Auxin Biosynthesis; Cyclitol Degradation
Expected taxonomic range: Embryophyta
Evidence in the reference record: computational

Summary (from the reference record of this pathway):
There are two types of IAA conjugates: ester and amide conjugates. The ester conjugates are formed with sugars or polyols through an oxygen bridge, whereas the amide conjugates are formed with amino acids or polypeptides through an amide bond. The content of conjugates varies among different plants. The majority of IAA conjugates in maize endosperm are ester conjugates, whereas Arabidopsis leaves contain mainly amide conjugates. IAA conjugates play important roles in IAA homeostasis. They could serve as either intermediates for further degradation, or storage forms for the free IAA. Both ester and amide conjugates have been reported converted back to free IAA by hydrolysis. The biosynthetic pathway of IAA conjugates was best studied in maize endosperm. The first reaction of the pathway, which is energetically unfavorable, is coupled with the next energetically favorable reaction to drive the pathway. Thus maize kernels contain small amounts conjugates of IAA and glucose. The IAA and myo-inositol conjugate can be further glycosylated as shown here.

Steps:
1. UDP-α-D-glucose + (indol-3-yl)acetate => indole-3-acetyl-β-1-D-glucose + UDP (EC 2.4.1.121; 2.4.1.121-RXN)
   enzyme: indole-3-acetate beta-glucosyltransferase, encoded by Zm00021ab054170
2. myo-inositol + indole-3-acetyl-β-1-D-glucose => indol-3-yl-acetyl-myo-inositol + β-D-glucopyranose (EC 2.3.1.72; 2.3.1.72-RXN)
   no enzyme is linked to this step in the database
3. UDP-L-arabinose + indol-3-yl-acetyl-myo-inositol => UDP + indole-3-yl-acetyl-myo-inositol L-arabinoside (EC 2.4.2.34; 2.4.2.34-RXN)
   no enzyme is linked to this step in the database
4. indol-3-yl-acetyl-myo-inositol + UDP-D-galactose => 5-O-(indol-3-ylacetyl-myo-inositol) D-galactoside + UDP (EC 2.4.1.156; 2.4.1.156-RXN)
   no enzyme is linked to this step in the database
   follows step 2

Genes (1): Zm00021ab054170
